Pathway: Thiamine metabolism - Parerythrobacter aurantius
KEGG pathway paui00730
Organism: Parerythrobacter aurantius (Prokaryotes > Bacteria > Alphaproteobacteria > Parerythrobacter)
Derived from the reference map by orthology, which does not show that the pathway is active here.
Only part of this genome's gene assignments is listed here.
Class: Metabolism > Metabolism of cofactors and vitamins

Reactions
* 1-Deoxy-D-xylulose 5-phosphate + Iminoglycine + Thiocarboxy-[sulfur-carrier protein] => 2-[(2R,5Z)-2-Carboxy-4-methylthiazol-5(2H)-ylidene]ethyl phosphate. 1-Deoxy-D-xylulose 5-phosphate + Iminoglycine + Thiocarboxy-[sulfur-carrier protein] <=> 2-[(2R,5Z)-2-Carboxy-4-methylthiazol-5(2H)-ylidene]ethyl phosphate + Sulfur-carrier protein + 2 H2O (R10247, EC 2.8.1.10). Catalysed by thiazole synthase: thiS (WAB17_05930).
* Aminoimidazole ribotide => 4-Amino-2-methyl-5-(phosphooxymethyl)pyrimidine. Aminoimidazole ribotide + S-Adenosyl-L-methionine <=> 4-Amino-2-methyl-5-(phosphooxymethyl)pyrimidine + 5'-Deoxyadenosine + L-Methionine + Formate + CO (R03472, EC 4.1.99.17). Catalysed by phosphomethylpyrimidine synthase: thiC (WAB17_08540).
* Thiamin monophosphate => Thiamin diphosphate. ATP + Thiamin monophosphate <=> ADP + Thiamin diphosphate (R00617, EC 2.7.4.16). Catalysed by thiamine-monophosphate kinase: thiL (WAB17_00905).
* D-Glyceraldehyde 3-phosphate + Pyruvate => 1-Deoxy-D-xylulose 5-phosphate. Pyruvate + D-Glyceraldehyde 3-phosphate <=> 1-Deoxy-D-xylulose 5-phosphate + CO2 (R05636, EC 2.2.1.7). Catalysed by 1-deoxy-D-xylulose-5-phosphate synthase: dxs (WAB17_05630).
